Organism: Micromonospora craniellae. Proteins placed by automatic annotation (unreviewed entries).

Other members. Genes: fahA (D0Q02_17440, A0A372FWP0)

Pathway: L-phenylalanine degradation (amino-acid degradation) in Micromonospora craniellae.
